Polyketide sugar unit biosynthesis - Dermabacter hominis
KEGG pathway dhm00523
Organism: Dermabacter hominis (Prokaryotes > Bacteria > Actinomycetota > Dermabacter)
Derived from the reference map by orthology, which does not show that the pathway is active here.
Class: Metabolism > Metabolism of terpenoids and polyketides

dTDP-L-Rha biosynthesis, Glc-1P => dTDP-L-Rha (module M00793, partly present):
1) D-Glucose 1-phosphate => dTDP-glucose. dTTP + D-Glucose 1-phosphate <=> Diphosphate + dTDP-glucose (R02328, EC 2.7.7.24). Catalysed by glucose-1-phosphate thymidylyltransferase: CYJ49_003615.
2) dTDP-glucose => dTDP-4-oxo-6-deoxy-D-glucose. dTDP-glucose <=> dTDP-4-oxo-6-deoxy-D-glucose + H2O (R06513, EC 4.2.1.46). Catalysed by dTDP-glucose 4,6-dehydratase: rfbB (CYJ49_004655).
3) dTDP-4-oxo-6-deoxy-D-glucose => dTDP-4-dehydro-beta-L-rhamnose. Reaction R06514. No gene is listed for this step.
4) dTDP-4-dehydro-beta-L-rhamnose => dTDP-L-rhamnose. dTDP-L-rhamnose + NADP+ <=> dTDP-4-dehydro-beta-L-rhamnose + NADPH + H+ (R02777, EC 1.1.1.133). Catalysed by dTDP-4-dehydrorhamnose reductase: CYJ49_004650.
